Isopentenyl diphosphate biosynthesis via mevalonate pathway in Marinobacterium marinum

Class: Isoprenoid biosynthesis. Proteins placed by automatic annotation (unreviewed entries).

Other members. Genes: mvk (H1S06_11740, A0A7W1WZM2), H1S06_11745 (A0A7W1WZM6)
